Phenylalanine metabolism - Agrobacterium vaccinii
KEGG pathway avq00360
Organism: Agrobacterium vaccinii (Prokaryotes > Bacteria > Alphaproteobacteria > Agrobacterium)
Genes are placed on KEGG's reference pathway by orthology. The organism may not use every step.
Class: Metabolism > Amino acid metabolism

[Reactions]
trans-Cinnamate => cis-3-(3-Carboxyethenyl)-3,5-cyclohexadiene-1,2-diol. trans-Cinnamate + Oxygen + NADH + H+ <=> cis-3-(3-Carboxyethenyl)-3,5-cyclohexadiene-1,2-diol + NAD+ (R06783, EC 1.14.12.19). Catalysed by 3-phenylpropionate/trans-cinnamate dioxygenase ferredoxin reductase component: HRR99_04510.
5-Carboxy-2-pentenoyl-CoA => (3S)-3-Hydroxyadipyl-CoA. 5-Carboxy-2-pentenoyl-CoA + H2O <=> (3S)-3-Hydroxyadipyl-CoA (R06942, EC 4.2.1.17). Catalysed by enoyl-CoA hydratase: HRR99_15115.
(3S)-3-Hydroxyadipyl-CoA => 3-Oxoadipyl-CoA. (3S)-3-Hydroxyadipyl-CoA + NAD+ <=> 3-Oxoadipyl-CoA + NADH + H+ (R06941, EC 1.1.1.157). Catalysed by 3-hydroxybutyryl-CoA dehydrogenase: HRR99_18825.
Phenylpropanoate => cis-3-(Carboxy-ethyl)-3,5-cyclo-hexadiene-1,2-diol. Phenylpropanoate + Oxygen + NADH + H+ <=> cis-3-(Carboxy-ethyl)-3,5-cyclo-hexadiene-1,2-diol + NAD+ (R06782, EC 1.14.12.19). Catalysed by 3-phenylpropionate/trans-cinnamate dioxygenase ferredoxin reductase component: HRR99_04510.
Phenylpyruvate <=> L-Phenylalanine. L-Phenylalanine + 2-Oxoglutarate <=> Phenylpyruvate + L-Glutamate (R00694, EC 2.6.1.1, 2.6.1.9). Catalysed by aspartate aminotransferase: HRR99_10460; histidinol-phosphate aminotransferase: HRR99_04500, HRR99_18620.
D-Phenylalanine => Phenylpyruvate. D-Phenylalanine + H2O + Quinone <=> Phenylpyruvate + Ammonia + Hydroquinone (R01374, EC 1.4.5.1). Catalysed by D-amino-acid dehydrogenase: HRR99_16105, HRR99_21290.
D-Phenylalanine <=> Phenylpyruvate. D-Phenylalanine + 2-Oxoglutarate <=> Phenylpyruvate + D-Glutamate (R01582, EC 2.6.1.21). Catalysed by D-alanine transaminase: HRR99_15910, HRR99_21355.
2-Phenylacetamide => Phenylacetic acid. 2-Phenylacetamide + H2O <=> Phenylacetic acid + Ammonia (R02540, EC 3.5.1.4). Catalysed by amidase: HRR99_16035.
L-Phenylalanine => 2-Phenylacetamide. L-Phenylalanine + Oxygen <=> 2-Phenylacetamide + CO2 (R00698, EC 1.11.1.21). Catalysed by catalase-peroxidase: katG (HRR99_20920).
